Organism: Rhodopirellula maiorica SM1. Proteins placed by automatic annotation (unreviewed entries).

Sub-pathway: sn-glycerol 3-phosphate from glycerol
Step 1 of 1: glycerol kinase (EC 2.7.1.30). Genes: glpK (RMSM_03647, M5RZS6)
  glycerol + ATP = sn-glycerol 3-phosphate + ADP + H(+) [RHEA:21644]

Pathway: glycerol degradation via glycerol kinase pathway (polyol metabolism) in Rhodopirellula maiorica SM1.
